Organism: Algoriphagus zhangzhouensis. Proteins placed by automatic annotation (unreviewed entries).

Sub-pathway: L-glutamate 5-semialdehyde from L-glutamate
Step 1 of 2: glutamate 5-kinase (EC 2.7.2.11). Genes: proB (SAMN04488108_3769, A0A1M7ZJG7)
  L-glutamate + ATP = L-glutamyl 5-phosphate + ADP [RHEA:14877]
Step 2 of 2: glutamate-5-semialdehyde dehydrogenase (EC 1.2.1.41). Genes: proA (SAMN04488108_3768, A0A1M7ZJ75)
  L-glutamate 5-semialdehyde + phosphate + NADP(+) = L-glutamyl 5-phosphate + NADPH + H(+) [RHEA:19541]

Sub-pathway: L-proline from L-glutamate 5-semialdehyde
Step 1 of 1: pyrroline-5-carboxylate reductase (EC 1.5.1.2). Genes: proC (SAMN04488108_0352, A0A1M7Z4H9)
  L-proline + NADP(+) = (S)-1-pyrroline-5-carboxylate + NADPH + 2 H(+) [RHEA:14109]
  L-proline + NAD(+) = (S)-1-pyrroline-5-carboxylate + NADH + 2 H(+) [RHEA:14105]

Not placed at a step:
Other members. Genes: SAMN04488108_2820 (A0A1M7ZF91)

Pathway: L-proline biosynthesis (amino-acid biosynthesis) in Algoriphagus zhangzhouensis.
